Organism: Homo sapiens
Evidence: text mining, prediction, high-throughput screens or automatic expansion of pathway diagrams; not curated as such by hand

Text-mined or predicted regulation:
Transcription factors without a cited paper, each regulates transcription of [this gene product]: CTCF, ETS1, GATA3, HNF4A [PAZAR, DoRothEA confidence D]; ZBTB33 [ENCODE-proximal]

Target: GMPPA
Identifier: Q96IJ6
Protein name: Mannose-1-phosphate guanylyltransferase regulatory subunit alpha